Threonine biosynthesis in Brachybacterium faecium DSM 4810

Genome GCF_000023405.1 (Actinomycetota); 3 of 3 orthologous groups present.

- ThrB, Homoserine kinase (COG0083; EC 2.7.1.39): BFAE_RS09565 (WP_015775957.1, 304 aa)
  L-homoserine + ATP = O-phospho-L-homoserine + ADP + H(+)
- SrkA, Homoserine kinase (COG2334; EC 2.7.1.39): BFAE_RS00985 (WP_012803857.1, 878 aa), BFAE_RS04385 (WP_012804518.1, 625 aa), BFAE_RS10025 (WP_164929968.1, 327 aa)
  L-homoserine + ATP = O-phospho-L-homoserine + ADP + H(+)
- ThrC, Threonine synthase (COG0498; EC 4.2.3.1): BFAE_RS09570 (WP_015775958.1, 352 aa)
  O-phospho-L-homoserine + H2O = L-threonine + phosphate
